Coenzyme A biosynthesis in Granulicella tundricola MP5ACTX9

Class: Cofactor biosynthesis. Proteins placed by automatic annotation (unreviewed entries).

Sub-pathway: CoA from (R)-pantothenate
Step 1 of 5: pantothenate kinase (EC 2.7.1.33). Genes: coaX (AciX9_3353, E8X2R4)
  (R)-pantothenate + ATP = (R)-4'-phosphopantothenate + ADP + H(+) [RHEA:16373]
Step 3 of 5: phosphopantothenoylcysteine decarboxylase (EC 4.1.1.36); phosphopantothenate--cysteine ligase (CTP) (EC 6.3.2.5). Genes: coaBC (AciX9_0163, E8WV62)
  N-[(R)-4-phosphopantothenoyl]-L-cysteine + H(+) = (R)-4'-phosphopantetheine + CO2 [RHEA:16793]
  (R)-4'-phosphopantothenate + L-cysteine + CTP = N-[(R)-4-phosphopantothenoyl]-L-cysteine + CMP + diphosphate + H(+) [RHEA:19397]
Step 4 of 5: pantetheine-phosphate adenylyltransferase (EC 2.7.7.3). Genes: coaD (AciX9_2842, E8WYF9)
  (R)-4'-phosphopantetheine + ATP + H(+) = 3'-dephospho-CoA + diphosphate [RHEA:19801]
Step 5 of 5: dephospho-CoA kinase (EC 2.7.1.24). Genes: coaE (AciX9_0391, E8WXD0)
  3'-dephospho-CoA + ATP = ADP + CoA + H(+) [RHEA:18245]
